Organism: Saccharum spontaneum
Source: MapMan bin assignment (PLAZA 5.0)

ATPase component SYD/BRM/MINU (3):
Sspon.04G0020470-2B, Sspon.07G0011500-1A, Sspon.07G0011500-1P

Component SWI3 (25):
Sspon.05G0027780-3D, Sspon.04G0016020-2B, Sspon.05G0008780-1A, Sspon.04G0016020-4D, Sspon.04G0016020-1A, Sspon.05G0008780-3C, Sspon.01G0027470-2C, Sspon.05G0017940-1P, Sspon.01G0027470-3D, Sspon.07G0019500-1P, Sspon.05G0035360-1C, Sspon.05G0035350-1C, Sspon.05G0017940-1T, Sspon.07G0019490-2C, Sspon.05G0027780-2C, Sspon.07G0019500-2B, Sspon.01G0027470-1A, Sspon.05G0027780-1B, Sspon.07G0019490-3D, Sspon.05G0017940-3D, Sspon.05G0008780-2B, Sspon.07G0019500-1A, Sspon.05G0017940-1A, Sspon.04G0016020-3C, Sspon.05G0017940-2P

Component SWP73 (3):
Sspon.02G0033360-2C, Sspon.02G0033360-1P, Sspon.02G0033360-1B

Component ARP7 (3):
Sspon.01G0043400-2D, Sspon.01G0018830-1A, Sspon.01G0043400-1B

Component BSH (4):
Sspon.07G0013740-1A, Sspon.07G0013750-1A, Sspon.07G0013740-3D, Sspon.07G0013740-2B

MapMan bin: Chromatin organisation > nucleosome remodeling > SWI/SNF chromatin remodeling complexes > core modules
Identifier: 12.4.1.1
Parent bin: Chromatin organisation > nucleosome remodeling > SWI/SNF chromatin remodeling complexes
Child terms with annotated genes: Chromatin organisation > nucleosome remodeling > SWI/SNF chromatin remodeling complexes > core modules > ATPase component SYD/BRM/MINU (3); Chromatin organisation > nucleosome remodeling > SWI/SNF chromatin remodeling complexes > core modules > component SWI3 (25); Chromatin organisation > nucleosome remodeling > SWI/SNF chromatin remodeling complexes > core modules > component SWP73 (3); Chromatin organisation > nucleosome remodeling > SWI/SNF chromatin remodeling complexes > core modules > component ARP7 (3); Chromatin organisation > nucleosome remodeling > SWI/SNF chromatin remodeling complexes > core modules > component BSH (4)
